PpGpp biosynthesis in Paenisporosarcina cavernae

Class: Purine metabolism. Proteins placed by automatic annotation (unreviewed entries).

Sub-pathway: ppGpp from GTP
Step 1 of 2: GTP diphosphokinase (EC 2.7.6.5). Genes: D3873_07375 (A0A385YT83)
  GTP + ATP = guanosine 3'-diphosphate 5'-triphosphate + AMP [RHEA:22088]

Not placed at a step:
Other members. Genes: D3873_03730 (A0A385YQK1)
